Receptor: si:ch1073-15f19.2
Organism: Danio rerio

Ligands in cell-cell communication lists:
1. nectin1b (Nectin 1b): listed by CellChatDB, ConnectomeDB2025; NECTIN signalling; cell-cell contact; inferred from the human pair; PMID 23027581, 17971293, 30759143
2. nectin1a (Nectin 1a): listed by CellChatDB; NECTIN signalling; cell-cell contact; PMID 23027581
3. pvrl2l: listed by ConnectomeDB2025; inferred from the human pair; PMID 15034010